Tricarboxylic acid cycle in Zhouia amylolytica AD3

Class: Carbohydrate metabolism. Proteins placed by automatic annotation (unreviewed entries).

Sub-pathway: (S)-malate from fumarate
Step 1 of 1: fumarate hydratase (EC 4.2.1.2). Genes: fumC (P278_10900, W2UMZ6)
  (S)-malate = fumarate + H2O [RHEA:12460]

Sub-pathway: isocitrate from oxaloacetate
Step 1 of 2: citrate synthase (unknown stereospecificity) (EC 2.3.3.16); citrate (Si)-synthase (EC 2.3.3.1). Genes: P278_01890 (W2US05)
  oxaloacetate + acetyl-CoA + H2O = citrate + CoA + H(+) [RHEA:16845]
Step 2 of 2: aconitate hydratase (EC 4.2.1.3). Genes: P278_19290 (W2UMI3)
  citrate = D-threo-isocitrate [RHEA:10336]

Sub-pathway: succinate from succinyl-CoA (ligase route)
Step 1 of 1: succinate--CoA ligase (ADP-forming) (EC 6.2.1.5); succinate--CoA ligase (GDP-forming) (EC 6.2.1.4). Genes: sucD (P278_12720, W2UMZ9), sucC (P278_17940, W2URX0)
  succinate + ATP + CoA = succinyl-CoA + ADP + phosphate [RHEA:17661]
  GTP + succinate + CoA = succinyl-CoA + GDP + phosphate [RHEA:22120]
